Lipopolysaccharide biosynthesis in Pseudoalteromonas phenolica

Class: Bacterial outer membrane biogenesis. Proteins placed by automatic annotation (unreviewed entries).

Member: 3-deoxy-8-phosphooctulonate synthase (EC 2.5.1.55). Genes: kdsA (PP2015_2630, A0A0S2K4V1)
  D-arabinose 5-phosphate + phosphoenolpyruvate + H2O = 3-deoxy-alpha-D-manno-2-octulosonate-8-phosphate + phosphate [RHEA:14053]
Member: Kdo2-lipid IVA acyltransferase (EC 2.3.1.241). Genes: lpxL (PP2015_2449, A0A0S2K3X1)
  an alpha-Kdo-(2->4)-alpha-Kdo-(2->6)-lipid IVA + a fatty acyl-[ACP] = an alpha-Kdo-(2->4)-alpha-Kdo-(2->6)-(acyl)-lipid IVA + holo-[ACP] [RHEA:69396]
